# ABC transporters - Miniphocaeibacter halophilus
KEGG pathway mhap02010
Organism: Miniphocaeibacter halophilus (Prokaryotes > Bacteria > other Bacillota > Miniphocaeibacter)
Genes are placed on KEGG's reference pathway by orthology. The organism may not use every step.
Class: Environmental Information Processing > Membrane transport

Interactions and regulation (reference wiring, genes placed by orthology)
  Orthophosphate is linked to the complex of pstB + pstA + pstC + JFY71_03140 [pstS] (relation type not given).
  Tungstate is linked to the complex of JFY71_05805 [tupC] + JFY71_05800 [tupB] + JFY71_05795 [tupA] (relation type not given).
  L-Glutamine is linked to JFY71_07110 [glnQ]/JFY71_10545 [glnQ] (relation type not given).
  Alkanesulfonate is linked to the complex of JFY71_06245 [ssuB] + JFY71_06250 [ssuC] + JFY71_06255 [ssuA] (relation type not given).
  Spermidine/Putrescine is linked to the complex of JFY71_09000 [potA] + JFY71_09005 [potB] + JFY71_09010 [potC] + JFY71_09015 [potD] (relation type not given).
  Fe3+ is linked to the complex of JFY71_04815 [afuC] + JFY71_04810 [afuB] + JFY71_04805 [afuA] (relation type not given).
  Molybdate is linked to the complex of JFY71_10880 [modC] + modB + modA (relation type not given).
  L-Arginine/L-Lysine/L-Histidine is linked to JFY71_07120 [artQ]/JFY71_07115 [artQ] (relation type not given).
  Lipopolysaccharide is linked to JFY71_06390 [lptF] (relation type not given).
  Maltose/Maltodextrin is linked to ugpC (relation type not given).
  Betaine/Choline/L-Proline is linked to the complex of JFY71_02175 [opuA]/JFY71_04095 [opuA]/JFY71_05555 [opuA] + JFY71_02160 [opuBD] group (JFY71_02160 [opuBD], JFY71_02170 [opuBD], JFY71_04085 [opuBD], JFY71_04090 [opuBD]) + JFY71_02165 [opuC]/JFY71_04080 [opuC]/JFY71_05560 [opuC] (relation type not given).
  Galactose oligosaccharide/Cyclomaltodextrin/Maltodextrin is linked to the complex of ugpC + JFY71_07550 [ganQ] + JFY71_07545 [ganP] + JFY71_07535 [cycB] (relation type not given).
  L-Lysine is linked to JFY71_07615 [lysY] (relation type not given).
  L-Valine/L-Leucine/L-Isoleucine is linked to the complex of JFY71_02045 [livF] + JFY71_02050 [livG] + JFY71_02055 [livM] + JFY71_02060 [livH] + JFY71_02065 [livK] (relation type not given).
  Bacitracin is linked to the complex of JFY71_05775 [braD]/JFY71_05785 [braD]/JFY71_06640 [braD] + JFY71_05770 [braE] group (JFY71_05770 [braE], JFY71_05780 [braE], JFY71_05790 [braE], JFY71_06645 [braE]) (relation type not given).
  Melibiose/Raffinose/Isomaltotriose is linked to ugpC (relation type not given).
  Mannitol/D-Sorbitol is linked to ugpC (relation type not given).
  D-Methionine is linked to the complex of JFY71_00805 [metN] + JFY71_00800 [metI] + JFY71_00795 [metQ] (relation type not given).
  Sucrose/Maltose/alpha,alpha-Trehalose is linked to ugpC (relation type not given).
  Oligopeptide is linked to the complex of JFY71_05720 [oppF] + JFY71_05715 [oppD] + JFY71_05705 [oppB] + JFY71_05700 [oppA] (relation type not given).
  Dipeptide is linked to JFY71_05710 [dppC] (relation type not given).
  Glutathione is linked to the complex of JFY71_04955 [gsiD] + JFY71_04960 [gsiC] + JFY71_04965 [gsiB] (relation type not given).
  Cellobiose is linked to ugpC (relation type not given).
  alpha-1,5-L-Arabinobiose/alpha-1,5-L-Arabinotriose/alpha-1,5-L-Arabinotetraose is linked to ugpC (relation type not given).
  Chitobiose is linked to ugpC (relation type not given).
  D-Glucose/D-Mannose is linked to ugpC (relation type not given).
  Adenosine/Inosine/Uridine is linked to the complex of JFY71_07775 [bmpA]/JFY71_07970 [bmpA] + JFY71_07790 [nupC]/JFY71_07985 [nupC] + JFY71_07780 [nupA]/JFY71_07975 [nupA] + JFY71_07785 [nupB]/JFY71_07980 [nupB] (relation type not given).
  Zinc cation is linked to the complex of JFY71_00090 [znuC] + JFY71_00085 [znuB] + JFY71_00095 [znuA] (relation type not given).
  AI-2/D-Ribose/D-Xylose is linked to the complex of JFY71_02370 [rbsA]/JFY71_07030 [rbsA] + rbsC/JFY71_02365 [rbsC]/JFY71_10965 [rbsC] + JFY71_02360 [rbsB]/JFY71_07040 [rbsB] (relation type not given).
  D-Galactofuranose is linked to the complex of JFY71_10980 [ytfQ] + JFY71_10975 [ytfR] + JFY71_10970 [ytfT] (relation type not given).
  Biotin is linked to JFY71_04625 [bioY] (relation type not given).
  Biotin is linked to the complex of JFY71_02670 [ecfT]/JFY71_06300 [ecfT]/JFY71_07590 [ecfT] + JFY71_06295 [ecfA1]/JFY71_07580 [ecfA1] + JFY71_04625 [bioY] + JFY71_06290 [ecfA2]/JFY71_07585 [ecfA2] (relation type not given).
  sn-Glycerol 3-phosphate is linked to the complex of JFY71_07650 [ugpC] + JFY71_07645 [ugpE] + JFY71_07640 [ugpA] + JFY71_07635 [ugpB] (relation type not given).

Genes
  JFY71_05795: extracellular solute-binding protein [K05772]
  JFY71_05800: ABC transporter permease [K05773]
  JFY71_05805: ABC transporter ATP-binding protein [K06857; EC 7.3.2.6]
  JFY71_06255: ABC transporter substrate-binding protein [K15553]
  JFY71_06250: ABC transporter permease [K15554]
  JFY71_06245: ABC transporter ATP-binding protein [K15555; EC 7.6.2.14]
  modA (JFY71_10890): molybdate ABC transporter substrate-binding protein [K02020]
  modB (JFY71_10885): molybdate ABC transporter permease subunit [K02018]
  JFY71_10880: ATP-binding cassette domain-containing protein [K02017; EC 7.3.2.5]
  JFY71_04805: ABC transporter substrate-binding protein [K02012]
  JFY71_04810: iron ABC transporter permease [K02011]
  JFY71_04815: ABC transporter ATP-binding protein [K02010; EC 7.2.2.7]
  JFY71_09015: spermidine/putrescine ABC transporter substrate-binding protein [K11069]
  JFY71_09010: ABC transporter permease [K11070]
  JFY71_09005: ABC transporter permease [K11071]
  JFY71_09000: ABC transporter ATP-binding protein [K11072; EC 7.6.2.11]
  JFY71_02165: osmoprotectant ABC transporter substrate-binding protein [K05845]
  JFY71_04080: glycine/betaine ABC transporter substrate-binding protein [K05845]
  JFY71_05560: ABC transporter permease subunit [K05845]
  JFY71_02160: ABC transporter permease [K05846]
  JFY71_02170: ABC transporter permease [K05846]
  JFY71_04085: ABC transporter permease [K05846]
  JFY71_04090: ABC transporter permease [K05846]
  JFY71_02175: betaine/proline/choline family ABC transporter ATP-binding protein [K05847; EC 7.6.2.9]
  JFY71_04095: ABC transporter ATP-binding protein [K05847; EC 7.6.2.9]
  JFY71_05555: ABC transporter ATP-binding protein [K05847; EC 7.6.2.9]
  ugpC (JFY71_07555): sn-glycerol-3-phosphate ABC transporter ATP-binding protein UgpC [K10112; EC 7.5.2.-]
  JFY71_07535: hypothetical protein [K15770]
  JFY71_07545: ABC transporter permease subunit [K15771]
  JFY71_07550: sugar ABC transporter permease [K15772]
  JFY71_07775: BMP family ABC transporter substrate-binding protein [K07335]
  JFY71_07970: BMP family ABC transporter substrate-binding protein [K07335]
  JFY71_07785: ABC transporter permease [K23535]
  JFY71_07980: ABC transporter permease [K23535]
  JFY71_07790: ABC transporter permease [K23536]
  JFY71_07985: ABC transporter permease [K23536]
  JFY71_07780: ABC transporter ATP-binding protein [K23537]
  JFY71_07975: ABC transporter ATP-binding protein [K23537]
  JFY71_02360: ABC transporter substrate-binding protein [K10439]
  JFY71_07040: D-ribose ABC transporter substrate-binding protein [K10439]
  JFY71_02365: ABC transporter permease [K10440]
  rbsC (JFY71_07035): ribose ABC transporter permease [K10440]
  JFY71_10965: ABC transporter permease [K10440]
  JFY71_02370: sugar ABC transporter ATP-binding protein [K10441; EC 7.5.2.7]
  JFY71_07030: sugar ABC transporter ATP-binding protein [K10441; EC 7.5.2.7]
  rbsD (JFY71_07025): D-ribose pyranase [K06726; EC 5.4.99.62]
  JFY71_10980: ABC transporter substrate-binding protein [K23508]
  JFY71_10970: ABC transporter permease [K23509]
  JFY71_10975: sugar ABC transporter ATP-binding protein [K10820; EC 7.5.2.9]
  JFY71_07635: ABC transporter substrate-binding protein [K05813]
  JFY71_07640: sugar ABC transporter permease [K05814]
  JFY71_07645: carbohydrate ABC transporter permease [K05815]
  JFY71_07650: ABC transporter ATP-binding protein [K05816; EC 7.6.2.10]
  JFY71_03140: substrate-binding domain-containing protein [K02040]
  pstC (JFY71_03135): phosphate ABC transporter permease subunit PstC [K02037]
  pstA (JFY71_03130): phosphate ABC transporter permease PstA [K02038]
  pstB (JFY71_03125): phosphate ABC transporter ATP-binding protein [K02036; EC 7.3.2.1]
  JFY71_07110: amino acid ABC transporter ATP-binding protein [K10038; EC 7.4.2.1]
  JFY71_10545: amino acid ABC transporter ATP-binding protein [K10038; EC 7.4.2.1]
  JFY71_07120: transporter substrate-binding domain-containing protein [K17077]
  JFY71_07115: amino acid ABC transporter permease [K17077]
  JFY71_07615: amino acid ABC transporter ATP-binding protein [K17076]
  JFY71_02065: ABC transporter substrate-binding protein [K01999]
  JFY71_02060: branched-chain amino acid ABC transporter permease [K01997]
  JFY71_02055: branched-chain amino acid ABC transporter permease [K01998]
  JFY71_02050: ABC transporter ATP-binding protein [K01995]
  JFY71_02045: ABC transporter ATP-binding protein [K01996]
  JFY71_00795: MetQ/NlpA family ABC transporter substrate-binding protein [K02073]
  JFY71_00800: ABC transporter permease [K02072]
  JFY71_00805: methionine ABC transporter ATP-binding protein [K02071]
  JFY71_05700: peptide ABC transporter substrate-binding protein [K15580]
  JFY71_05705: ABC transporter permease [K15581]
  JFY71_05715: ABC transporter ATP-binding protein [K15583]
  JFY71_05720: ATP-binding cassette domain-containing protein [K10823]
  JFY71_05710: ABC transporter permease [K16201]
  JFY71_04965: glutathione ABC transporter substrate-binding protein [K13889]
  JFY71_04960: ABC transporter permease subunit [K13890]
  JFY71_04955: ABC transporter permease subunit [K13891]
  JFY71_00095: zinc ABC transporter substrate-binding protein [K09815]
  JFY71_00085: metal ABC transporter permease [K09816]
  JFY71_00090: ATP-binding cassette domain-containing protein [K09817; EC 7.2.2.20]
  JFY71_04625: biotin transporter BioY [K03523]
  JFY71_02670: energy-coupling factor transporter transmembrane protein EcfT [K16785]
  JFY71_06300: energy-coupling factor transporter transmembrane protein EcfT [K16785]
  JFY71_07590: energy-coupling factor transporter transmembrane protein EcfT [K16785]
  JFY71_06295: ABC transporter ATP-binding protein [K16786; EC 7.-.-.-]
  JFY71_07580: energy-coupling factor transporter ATPase [K16786; EC 7.-.-.-]
  JFY71_06290: ATP-binding cassette domain-containing protein [K16787; EC 7.-.-.-]
  JFY71_07585: energy-coupling factor transporter ATPase [K16787; EC 7.-.-.-]
  JFY71_06390: hypothetical protein [K07091]
  JFY71_05770: ABC transporter permease [K19084]
  JFY71_05780: ABC transporter permease [K19084]
  JFY71_05790: FtsX-like permease family protein [K19084]
  JFY71_06645: ABC transporter permease [K19084]
  JFY71_05775: ABC transporter ATP-binding protein [K19083]
  JFY71_05785: ABC transporter ATP-binding protein [K19083]
  JFY71_06640: ABC transporter ATP-binding protein [K19083]
  JFY71_00065: ABC transporter permease [K09811]
  ftsE (JFY71_00070): cell division ATP-binding protein FtsE [K09812]
  JFY71_07935: ABC transporter ATP-binding protein [K18889]
  JFY71_07945: ABC transporter ATP-binding protein [K18890]
  JFY71_01525: ABC transporter ATP-binding protein [K18887]
  JFY71_05870: ABC transporter ATP-binding protein [K18887]
  JFY71_07090: ABC transporter ATP-binding protein [K18887]
  JFY71_08090: ABC transporter ATP-binding protein [K18887]
  JFY71_01520: ABC transporter ATP-binding protein [K18888]
  JFY71_05865: ABC transporter ATP-binding protein [K18888]
  JFY71_07095: ABC transporter ATP-binding protein [K18888]
  JFY71_08085: ABC transporter ATP-binding protein [K18888]
  abc-f (JFY71_01580): ABC-F type ribosomal protection protein [K19350]
